A KEGG organism pathway
Organism: Maioricimonas rarisocia (Prokaryotes > Bacteria > Planctomycetota > Maioricimonas)
Projected from a reference pathway through KEGG orthologs, so not all of it need apply to this organism.

Genes:
pkn1_2 (Mal4_06990): Serine/threonine-protein kinase pkn1 [K13444; EC 1.8.3.7]
Mal4_51620: hypothetical protein [K24915]
Mal4_38480: Alpha-L-fucosidase [K01206; EC 3.2.1.51]
nedA_1 (Mal4_29410): Sialidase precursor [K01186; EC 3.2.1.18]
nedA_3 (Mal4_58530): Sialidase precursor [K01186; EC 3.2.1.18]
atsA_4 (Mal4_02690): Arylsulfatase [K01132; EC 3.1.6.4]
atsA_36 (Mal4_26260): Arylsulfatase precursor [K01132; EC 3.1.6.4]
betC_2 (Mal4_02780): Choline-sulfatase [K01136; EC 3.1.6.13]
Mal4_02830: Arylsulfatase [K01136; EC 3.1.6.13]
betC_3 (Mal4_11450): Choline-sulfatase [K01136; EC 3.1.6.13]
Mal4_23560: Arylsulfatase [K01136; EC 3.1.6.13]
betC_10 (Mal4_25490): Choline-sulfatase [K01136; EC 3.1.6.13]
Mal4_25920: Arylsulfatase [K01136; EC 3.1.6.13]
Mal4_38510: Arylsulfatase [K01136; EC 3.1.6.13]
betC_16 (Mal4_38980): Choline-sulfatase [K01136; EC 3.1.6.13]
betC_18 (Mal4_43080): Choline-sulfatase [K01136; EC 3.1.6.13]
Mal4_52730: Arylsulfatase [K01136; EC 3.1.6.13]
Mal4_12070: Arylsulfatase [K01565; EC 3.10.1.1]
Mal4_12150: Arylsulfatase [K01565; EC 3.10.1.1]
betC_4 (Mal4_12840): Choline-sulfatase [K01565; EC 3.10.1.1]
betC_5 (Mal4_14250): Choline-sulfatase [K01565; EC 3.10.1.1]
Mal4_23570: Sulfatase [K01565; EC 3.10.1.1]
betC_14 (Mal4_30750): Choline-sulfatase [K01565; EC 3.10.1.1]
atsA_45 (Mal4_34910): Arylsulfatase [K01565; EC 3.10.1.1]
betC_19 (Mal4_46290): Choline-sulfatase [K01565; EC 3.10.1.1]
atsA_64 (Mal4_57020): Arylsulfatase precursor [K01565; EC 3.10.1.1]
Mal4_00400: N(4)-(Beta-N-acetylglucosaminyl)-L-asparaginase precursor [K01444; EC 3.5.1.26]

This pathway is Lysosome - Maioricimonas rarisocia.
KEGG pathway mri04142
Class: Cellular Processes > Transport and catabolism

Lysosomes are membrane-delimited organelles in animal cells serving as the cell's main digestive compartment to which all sorts of macromolecules are delivered for degradation. They contain more than 40 hydrolases in an acidic environment (pH of about 5). After synthesis in the ER, lysosomal enzymes are decorated with mannose-6-phosphate residues, which are recognized by mannose-6-phosphate receptors in the trans-Golgi network. They are packaged into clathrin-coated vesicles and are transported to late endosomes. Substances for digestion are acquired by the lysosomes via a series of processes including endocytosis, phagocytosis, and autophagy.
